Polypeptide chain elongation in Janibacter limosus

Class: Protein biosynthesis. Proteins placed by automatic annotation (unreviewed entries).

Other members. Genes: efp (EXU32_05580, A0A4P6MWJ6)
